Serotonergic synapse - Ochotona curzoniae (black-lipped pika)
KEGG pathway ocz04726
Organism: Ochotona curzoniae (black-lipped pika) (Eukaryotes > Animals > Mammals > Lagomorpha)
The steps and any description are KEGG's general ones. This genome's genes are matched to them by orthology.
Class: Organismal Systems > Nervous system

## Interactions and regulation (reference wiring, genes placed by orthology)
Key: -> activation, -| inhibition, => induced expression, =| repressed expression, --- binding, -+- dissociation, ..> indirect effect, -/- lost interaction, ... state change.
Calcium cation -> TRPC1
Serotonin -> HTR2B/HTR2A/HTR2C
HTR2B/HTR2A/HTR2C -> GNAQ
GNAQ -> PLCB2 group (PLCB2, PLCB3, PLCB1, PLCB4)
PLCB2 group -> D-myo-Inositol 1,4,5-trisphosphate
D-myo-Inositol 1,4,5-trisphosphate -> ITPR1/ITPR2
Serotonin -> HTR6/HTR7; HTR1A group (HTR1A, HTR1D, HTR1F, HTR1B, HTR1E); HTR5A/121155709 [HTR5]
HTR2B/HTR2A/HTR2C -> CACNA1C group (CACNA1C, CACNA1D, CACNA1F, CACNA1S, 121167446 [CACNA1C])
GNAQ -> PLA2G4D group (PLA2G4D, PLA2G4E, PLA2G4F, PLA2G4C, PLA2G4A, 121148749 [PLA2G4], 121168189 [PLA2G4], 121168193 [PLA2G4], 121168201 [PLA2G4], 121168202 [PLA2G4])
HTR5A/121155709 [HTR5] -> GNAI1 group (GNAI1, GNAI2, GNAI3, GNAO1, GNB1, GNB2, GNB3, GNB4, GNB5, GNG2, GNG3, GNG4, GNG5, GNG7, GNG8, GNG10, GNG11, GNG12, GNG14, GNG13, GNGT1, GNGT2, 121166495 [GNAI], 121162958 [GNG5])
GNAI1 group -> PLCB2 group; KCNJ3 group (KCNJ3, KCNJ6, KCNJ9, KCNJ5)
GNAI1 group -| CACNA1A/CACNA1B; ADCY5
HTR1A group -> GNAI1 group
HTR6/HTR7 -> GNAS/121161676 [GNAS]
GNAS/121161676 [GNAS] -> ADCY5
Diacylglycerol -> PRKCA/PRKCB/PRKCG
Calcium cation -> PRKCA/PRKCB/PRKCG
PTGS1/PTGS2 -| ADCY5 (indirect effect)
PRKCA/PRKCB/PRKCG -| CASP3
Calcium cation -> HRAS/KRAS/NRAS; DUSP1 (indirect effect)
DUSP1 -| MAPK3/MAPK1 (dephosphorylation)
MAPK3/MAPK1 -> PRKCA/PRKCB/PRKCG
HRAS/KRAS/NRAS -> ARAF group (ARAF, BRAF, RAF1, 121166730 [ARAF])
ARAF group -> MAP2K1
MAP2K1 -> MAPK3/MAPK1 (phosphorylation)
RAPGEF3 -> 3',5'-Cyclic AMP
3',5'-Cyclic AMP -> PRKACB/PRKACA/121169193 [PKA]

## Genes
ALOX15 (121170009): arachidonate 15-lipoxygenase [K00460; EC 1.13.11.33]
ALOX5 (121149862): arachidonate 5-lipoxygenase [K00461; EC 1.13.11.34]
TPH2 (121157400): tryptophan 5-monooxygenase [K00502; EC 1.14.16.4]
TPH1 (121161811): tryptophan 5-monooxygenase [K00502; EC 1.14.16.4]
PTGS1 (121145098): prostaglandin-endoperoxide synthase 1 [K00509; EC 1.14.99.1]
DDC (121145784): (RefSeq) aromatic-L-amino-acid decarboxylase [K01593; EC 4.1.1.28, 4.1.1.105]
CASP3 (121146714): caspase 3 [K02187; EC 3.4.22.56]
PRKCA (121162506): (RefSeq) protein kinase C alpha type isoform X1 [K02677; EC 2.7.11.13]
HRAS (121150013): GTPase HRas isoform X1 [K02833]
HTR1A (121154672): 5-hydroxytryptamine receptor 1 [K04153]
HTR1D (121156138): 5-hydroxytryptamine receptor 1 [K04153]
HTR1F (121156869): 5-hydroxytryptamine receptor 1 [K04153]
HTR1B (121158353): 5-hydroxytryptamine receptor 1 [K04153]
HTR1E (121158368): 5-hydroxytryptamine receptor 1 [K04153]
HTR2B (121151094): 5-hydroxytryptamine receptor 2 [K04157]
HTR2A (121163517): 5-hydroxytryptamine receptor 2 [K04157]
HTR2C (121169224): 5-hydroxytryptamine receptor 2 [K04157]
121155709: 5-hydroxytryptamine receptor 5 [K04161]
HTR5A (121159276): 5-hydroxytryptamine receptor 5 [K04161]
HTR6 (121161382): 5-hydroxytryptamine receptor 6 [K04162]
HTR7 (121149821): 5-hydroxytryptamine receptor 7 [K04163]
CACNA1A (121163255): voltage-dependent calcium channel P/Q type alpha-1A [K04344]
PRKACB (121161067): (RefSeq) cAMP-dependent protein kinase catalytic subunit beta isoform X1 [K04345; EC 2.7.11.11]
PRKACA (121163359): (RefSeq) cAMP-dependent protein kinase catalytic subunit alpha isoform X1 [K04345; EC 2.7.11.11]
121169193: cAMP-dependent protein kinase catalytic subunit alpha-like [K04345; EC 2.7.11.11]
GNG12 (121155213): (RefSeq) guanine nucleotide-binding protein G(I)/G(S)/G(O) subunit gamma-12 [K04347]
GNG14 (121163048): (RefSeq) putative guanine nucleotide-binding protein G(I)/G(S)/G(O) subunit gamma-14 [K04347]
BRAF (121170922): B-Raf proto-oncogene serine/threonine-protein kinase [K04365; EC 2.7.11.1]
RAF1 (121166118): RAF proto-oncogene serine/threonine-protein kinase isoform X1 [K04366; EC 2.7.11.1]
MAP2K1 (121149359): mitogen-activated protein kinase kinase 1 [K04368; EC 2.7.12.2]
MAPK3 (121151568): (RefSeq) mitogen-activated protein kinase 3 [K04371; EC 2.7.11.24]
MAPK1 (121171962): (RefSeq) mitogen-activated protein kinase 1 isoform X1 [K04371; EC 2.7.11.24]
APP (121156772): amyloid beta A4 protein [K04520]
GNAO1 (121158075): (RefSeq) guanine nucleotide-binding protein G(o) subunit alpha isoform X1 [K04534]
GNB1 (121161430): (RefSeq) guanine nucleotide-binding protein G(I)/G(S)/G(T) subunit beta-1 isoform X1 [K04536]
GNB2 (121151479): (RefSeq) guanine nucleotide-binding protein G(I)/G(S)/G(T) subunit beta-2 isoform X1 [K04537]
GNB4 (121171127): (RefSeq) guanine nucleotide-binding protein subunit beta-4 [K04538]
GNB5 (121148589): (RefSeq) guanine nucleotide-binding protein subunit beta-5 [K04539]
GNG3 (121157620): guanine nucleotide-binding protein G(I)/G(S)/G(O) subunit gamma-3 [K04540]
GNG4 (121148008): guanine nucleotide-binding protein G(I)/G(S)/G(O) subunit gamma-4 [K04541]
GNG5 (121161073): (RefSeq) guanine nucleotide-binding protein G(I)/G(S)/G(O) subunit gamma-5 [K04542]
121162958: guanine nucleotide-binding protein G(I)/G(S)/G(O) subunit gamma-5-like [K04542]
GNG7 (121163065): (RefSeq) guanine nucleotide-binding protein G(I)/G(S)/G(O) subunit gamma-7 [K04543]
GNG8 (121155087): guanine nucleotide-binding protein G(I)/G(S)/G(O) subunit gamma-8 [K04544]
GNG10 (121144627): guanine nucleotide-binding protein G(I)/G(S)/G(O) subunit gamma-10 [K04545]
GNG11 (121145733): guanine nucleotide-binding protein G(I)/G(S)/G(O) subunit gamma-11 [K04546]
GNG13 (121151798): guanine nucleotide-binding protein G(I)/G(S)/G(O) subunit gamma-13 [K04547]
GNGT1 (121145732): guanine nucleotide-binding protein G(T) subunit gamma-T1 [K04548]
GNGT2 (121170312): guanine nucleotide-binding protein G(I)/G(S)/G(O) subunit gamma-T2 [K04549]
GNAI1 (121150320): (RefSeq) guanine nucleotide-binding protein G(i) subunit alpha-1 [K04630]
GNAI2 (121165719): (RefSeq) guanine nucleotide-binding protein G(i) subunit alpha-2 isoform X1 [K04630]
121166495: guanine nucleotide-binding protein G(i) subunit alpha-3-like [K04630]
GNAI3 (121168818): (RefSeq) guanine nucleotide-binding protein G(i) subunit alpha-3 [K04630]
GNAS (121161675): (RefSeq) guanine nucleotide-binding protein G(s) subunit alpha isoforms XLas isoform X1 [K04632]
121161676: neuroendocrine secretory protein 55-like [K04632]
GNAQ (121162037): (RefSeq) guanine nucleotide-binding protein G(q) subunit alpha isoform X1 [K04634]
CACNA1B (121144561): voltage-dependent calcium channel N type alpha-1B [K04849]
CACNA1C (121151018): voltage-dependent calcium channel L type alpha-1C [K04850]
121167446: voltage-dependent calcium channel L type alpha-1C [K04850]
CACNA1D (121165781): voltage-dependent calcium channel L type alpha-1D [K04851]
CACNA1F (121170417): voltage-dependent calcium channel L type alpha-1F [K04853]
CACNA1S (121159818): voltage-dependent calcium channel L type alpha-1S [K04857]
KCND2 (121170774): potassium voltage-gated channel Shal-related subfamily D member 2 [K04892]
KCNN2 (121154197): potassium intermediate/small conductance calcium-activated channel subfamily N member 2 [K04943]
ITPR1 (121166067): inositol 1,4,5-triphosphate receptor type 1 [K04958]
ITPR2 (121161141): inositol 1,4,5-triphosphate receptor type 2 [K04959]
TRPC1 (121152618): transient receptor potential cation channel subfamily C member 1 [K04964]
KCNJ3 (121150858): potassium inwardly-rectifying channel subfamily J member 3 [K04997]
KCNJ5 (121164520): potassium inwardly-rectifying channel subfamily J member 5 [K04999]
KCNJ6 (121156918): potassium inwardly-rectifying channel subfamily J member 6 [K05000]
KCNJ9 (121171614): potassium inwardly-rectifying channel subfamily J member 9 [K05002]
SLC6A4 (121169673): solute carrier family 6 (neurotransmitter transporter, serotonin) member 4 [K05037]
GABRB1 (121146466): gamma-aminobutyric acid receptor subunit beta [K05181]
GABRB3 (121148633): gamma-aminobutyric acid receptor subunit beta [K05181]
GABRB2 (121153246): gamma-aminobutyric acid receptor subunit beta [K05181]
PLCB2 (121148559): (RefSeq) 1-phosphatidylinositol 4,5-bisphosphate phosphodiesterase beta-2 isoform X1 [K05858; EC 3.1.4.11]
PLCB3 (121150217): (RefSeq) 1-phosphatidylinositol 4,5-bisphosphate phosphodiesterase beta-3 isoform X1 [K05858; EC 3.1.4.11]
PLCB1 (121157016): (RefSeq) 1-phosphatidylinositol 4,5-bisphosphate phosphodiesterase beta-1 isoform X1 [K05858; EC 3.1.4.11]
PLCB4 (121157174): (RefSeq) 1-phosphatidylinositol 4,5-bisphosphate phosphodiesterase beta-4 isoform X1 [K05858; EC 3.1.4.11]
GNB3 (121155582): (RefSeq) guanine nucleotide-binding protein G(I)/G(S)/G(T) subunit beta-3 isoform X1 [K07825]
GNG2 (121149343): (RefSeq) guanine nucleotide-binding protein G(I)/G(S)/G(O) subunit gamma-2 [K07826]
KRAS (121161136): (RefSeq) GTPase KRas isoform X1 [K07827]
NRAS (121168598): (RefSeq) GTPase NRas [K07828]
RAPGEF3 (121155522): Rap guanine nucleotide exchange factor 3 [K08014]
ALOX12B (121169942): arachidonate 12-lipoxygenase (R-type) [K08021; EC 1.13.11.-]
ALOX15B (121170021): arachidonate 15-lipoxygenase (second type) / 8-lipoxygenase (S-type) [K08022; EC 1.13.11.33, 1.13.11.-]
ADCY5 (121171163): adenylate cyclase 5 [K08045; EC 4.6.1.1]
SLC18A1 (121150448): MFS transporter, DHA1 family, solute carrier family 18 (vesicular amine transporter), member A1/2 [K08155]
SLC18A2 (121164122): MFS transporter, DHA1 family, solute carrier family 18 (vesicular amine transporter), member A1/2 [K08155]
121166730: A-Raf proto-oncogene serine/threonine-protein kinase [K08845; EC 2.7.11.1]
ARAF (121168862): A-Raf proto-oncogene serine/threonine-protein kinase [K08845; EC 2.7.11.1]
PTGS2 (121159914): prostaglandin-endoperoxide synthase 2 [K11987; EC 1.14.99.1]
PLA2G4D (121148387): cytosolic phospholipase A2 [K16342; EC 3.1.1.4]
121148749: cytosolic phospholipase A2 [K16342; EC 3.1.1.4]
PLA2G4E (121149165): cytosolic phospholipase A2 [K16342; EC 3.1.1.4]
PLA2G4F (121149205): cytosolic phospholipase A2 [K16342; EC 3.1.1.4]
PLA2G4C (121154837): cytosolic phospholipase A2 [K16342; EC 3.1.1.4]
PLA2G4A (121159915): cytosolic phospholipase A2 [K16342; EC 3.1.1.4]
121168189: cytosolic phospholipase A2 [K16342; EC 3.1.1.4]
121168193: cytosolic phospholipase A2 [K16342; EC 3.1.1.4]
121168201: cytosolic phospholipase A2 [K16342; EC 3.1.1.4]
121168202: cytosolic phospholipase A2 [K16342; EC 3.1.1.4]
121164027: cytochrome P450 family 2 subfamily C18 [K17720; EC 1.14.14.1]
PRKCB (121151603): classical protein kinase C beta type [K19662; EC 2.7.11.13]
PRKCG (121154931): classical protein kinase C gamma type [K19663; EC 2.7.11.13]
DUSP1 (121151072): dual specificity protein phosphatase 1 [K21278; EC 3.1.3.16, 3.1.3.48]
